Organism: Plasmodium falciparum

Inferred computationally, by protein orthology, from the curated human pathway; names of forms and residue numbers follow that pathway's proteins.

Steps (the source gives no order):

Step 1. JMJD1C demethylates H3K9 mono- and di-methylation
Histone H3 mono or di-methylated at K9 => Histone H3 mono- or unmethylated at K9
Compartment: nucleoplasm
Catalysed by: JMJD1C (PF3D7_1020600), histone H3K9 demethylase activity (EC 1.14.11.66, 1.14.11.65)
Where:
  Histone H3 mono or di-methylated at K9 = any of Histone H3 dimethylated at lysine-9, Histone H3 methylated at lysine-9
  Histone H3 dimethylated at lysine-9 = any of Me2K10-HIST1H3A (PF3D7_0610400), Me2K-10-H3F3A (PF3D7_1333700)
  Me2K10-HIST1H3A (PF3D7_0610400): with N6,N6-dimethyl-L-lysine at 10
  Me2K-10-H3F3A (PF3D7_1333700): with N6,N6-dimethyl-L-lysine at 10
  Histone H3 methylated at lysine-9 = any of MeK10-HIST1H3A (PF3D7_0610400), MeK-H3F3A (PF3D7_1333700)
  MeK10-HIST1H3A (PF3D7_0610400): with N6-methyl-L-lysine at 10
  MeK-H3F3A (PF3D7_1333700): with N6-methyl-L-lysine at 10
  Histone H3 mono- or unmethylated at K9 = any of Histone H3 methylated at lysine-9, Histone H3
  Histone H3 = any of HIST3H3 (PF3D7_0610400), HIST2H3A (PF3D7_0610400), H3F3A (PF3D7_1333700)
References, PMID: 20526338, 20530532

Step 2. Adenylate Kinase 3 is a GTP-AMP phosphotransferase
GTP + AMP => ADP + GDP
Compartment: mitochondrial matrix
Catalysed by: AKLP2(1-227), nucleoside triphosphate adenylate kinase activity (EC 2.7.4.10)
References, PMID: 218813

Step 3. HP1 alpha binds Histone H3K9(me)3
CBX5 (PF3D7_1220900) + Histone H3 methylated at lysine-9 => HP1alpha:Histone H3 methylated at K9
Compartment: nucleoplasm
Where:
  HP1alpha:Histone H3 methylated at K9 = complex of CBX5 (PF3D7_1220900), Histone H3 methylated at lysine-9
References, PMID: 11242053, 17224041

Participating genes (sub-pathways included) (6): AKLP2, O77382, PF3D7_0610400, PF3D7_1020600, PF3D7_1220900, PF3D7_1333700

These steps make up the pathway: Factors involved in megakaryocyte development and platelet production
Reactome R-PFA-983231

Part of: Hemostasis
Contains the pathways:
- Kinesins

References, PMID: 12871295, 17934486, 14702636, 16856888, 15354260, 10613901, 16322778, 15665109, 17635743, 16118320